A KEGG organism pathway
Organism: Arthrobacter jinronghuae (Prokaryotes > Bacteria > Actinomycetota > Arthrobacter)
Derived from the reference map by orthology, which does not show that the pathway is active here.
Only part of this genome's gene assignments is listed here.

Genes:
N2K98_08730: glutamate decarboxylase [K01580; EC 4.1.1.15]
N2K98_06760: 3-deoxy-7-phosphoheptulonate synthase class II [K01626; EC 2.5.1.54]
N2K98_08075: anthranilate synthase component I [K01657; EC 4.1.3.27]
N2K98_02930: long-chain-fatty-acid--CoA ligase [K01897; EC 6.2.1.3]
N2K98_04595: AMP-dependent synthetase/ligase [K01897; EC 6.2.1.3]
N2K98_06735: AMP-dependent synthetase/ligase [K01897; EC 6.2.1.3]
N2K98_15275: long-chain-fatty-acid--CoA ligase [K01897; EC 6.2.1.3]
N2K98_15850: AMP-binding protein [K01897; EC 6.2.1.3]
N2K98_16720: long-chain fatty acid--CoA ligase [K01897; EC 6.2.1.3]
N2K98_04380: ABC transporter ATP-binding protein [K01996]
N2K98_04390: branched-chain amino acid ABC transporter permease [K01998]
N2K98_04375: ABC transporter substrate-binding protein [K01999]
N2K98_13155: sugar ABC transporter permease [K02054]
secA (N2K98_12280): preprotein translocase subunit SecA [K03070; EC 7.4.2.8]
secE (N2K98_13525): preprotein translocase subunit SecE [K03073]
secG (N2K98_08950): preprotein translocase subunit SecG [K03075]
secY (N2K98_13265): preprotein translocase subunit SecY [K03076]
ffh (N2K98_11045): signal recognition particle protein [K03106; EC 3.6.5.4]
ftsY (N2K98_11060): fused signal recognition particle receptor [K03110]
yidC (N2K98_17170): YidC/Oxa1 family membrane protein insertase [K03217]
N2K98_08575: response regulator [K07667]
N2K98_05370: DMT family transporter [K09936]
N2K98_11445: ABC transporter ATP-binding protein [K10823]
N2K98_11955: ABC transporter ATP-binding protein [K10823]
N2K98_14505: Crp/Fnr family transcriptional regulator [K10914]
N2K98_08725: amino acid permease [K20265]

This pathway is Quorum sensing - Arthrobacter jinronghuae.
KEGG pathway ajr02024
Class: Cellular Processes > Cellular community - prokaryotes

Quorum sensing (QS) is a regulatory system that allows bacteria to share information about cell density and adjust gene expression accordingly. All QS bacteria produce and release chemical signal molecules called autoinducers (AIs) that increase in concentration as a function of cell density. The most commonly studied AIs belong to one of the following three categories: acylated homoserine lactones, also referred to as AI-1, used by Gram-negative bacteria; peptide signals, used by Gram-positive bacteria; and AI-2, used by both Gram-negative and Gram-positive bacteria. QS can be divided into at least 4 steps: production of AIs by the bacterial cell; release of AIs, either actively or passively, into the surrounding environment; recognition of AIs by specific receptors; and leading to changes in gene regulation once they exceed a threshold concentration. The processes controlled by QS include virulence, competence, conjugation, antibiotic production, motility, sporulation, and biofilm formation.
